MapMan bin: RNA processing > pre-mRNA splicing > intron-lariat-RNA degrading
Species: Lonicera japonica
Database: MapMan bin assignment (PLAZA 5.0)
Identifier: 16.2.8
Parent bin: RNA processing > pre-mRNA splicing
Child terms with annotated genes: RNA processing > pre-mRNA splicing > intron-lariat-RNA degrading > intron-lariat-RNA degrading enzyme (DBR1) (1)

RNA processing > pre-mRNA splicing > intron-lariat-RNA degrading > intron-lariat-RNA degrading enzyme (DBR1) (1):
- Lj4A81G69
